Threonine and Lysine Metabolism in Planomicrobium glaciei CGMCC 1 6846
Subsystem of EMBL GEMs Planomicrobium glaciei CGMCC 1 6846, a genome-scale metabolic model of Planomicrobium glaciei CGMCC 1 6846. It holds 14 reactions and 16 genes.
The model file names no subsystems; reactions are grouped by the subsystem or pathway that their identifiers have in BiGG, VMH, KEGG or MetaCyc, so a group may be only a fragment of its pathway.

reaction | equation | compartment | EC | gene rule | PMID
Aspartate kinase | L-Aspartate + ATP ⇌ 4-Phospho-L-aspartate + ADP | cytosol | 2.7.2.4 | WP_036806069.1 or WP_074511061.1 | -
Aspartate-semialdehyde dehydrogenase | L-Aspartate 4-semialdehyde + NADP+ + Phosphate ⇌ 4-Phospho-L-aspartate + H+ + NADPH | cytosol | 1.2.1.11 | WP_083335270.1 | -
L-allo-threonine dehydrogenase | L-Allo-threonine + NADP+ ⇌ L-2-Amino-3-oxobutanoate + H+ + NADPH | cytosol | 1.1.1.381 | WP_053166541.1 | -
Homoserine dehydrogenase (NADPH) | L-Homoserine + NADP+ ⇌ L-Aspartate 4-semialdehyde + H+ + NADPH | cytosol | 1.1.1.3 | WP_074511062.1 | -
Dihydrodipicolinate synthase | L-Aspartate 4-semialdehyde + Pyruvate → 2,3-Dihydrodipicolinate + H+ + 2 H2O | cytosol | - | WP_074508818.1 | -
Dihydrodipicolinate reductase (NADPH) | 2,3-Dihydrodipicolinate + H+ + NADPH → NADP+ + 2,3,4,5-Tetrahydrodipicolinate | cytosol | 1.3.1.26 | WP_036801939.1 | -
Tetrahydrodipicolinate succinylase | H2O + Succinyl-CoA + 2,3,4,5-Tetrahydrodipicolinate → CoA + N-Succinyl-2-L-amino-6-oxoheptanedioate | cytosol | 2.3.1.117 | WP_083335373.1 | -
Succinyldiaminopimelate transaminase | 2-Oxoglutarate + N-Succinyl-LL-2,6-diaminoheptanedioate ⇌ L-Glutamate + N-Succinyl-2-L-amino-6-oxoheptanedioate | cytosol | 2.6.1.17 | - | -
Homoserine kinase | ATP + L-Homoserine → ADP + H+ + O-Phospho-L-homoserine | cytosol | 2.7.1.39 | WP_074509117.1 or WP_074511064.1 | -
Threonine synthase | H2O + O-Phospho-L-homoserine → Phosphate + L-Threonine | cytosol | 4.2.3.1 | WP_074511063.1 | -
Succinyl-diaminopimelate desuccinylase | H2O + N-Succinyl-LL-2,6-diaminoheptanedioate → LL-2,6-Diaminoheptanedioate + Succinate | cytosol | 3.5.1.18 | WP_074508945.1 or WP_074510585.1 | -
Diaminopimelate epimerase | LL-2,6-Diaminoheptanedioate ⇌ Meso-2,6-Diaminoheptanedioate | cytosol | 5.1.1.7 | WP_074509373.1 | -
Diaminopimelate decarboxylase | Meso-2,6-Diaminoheptanedioate + H+ → CO2 + L-Lysine | cytosol | 4.1.1.20 | WP_074509437.1 | -
Lysine decarboxylase | H+ + L-Lysine → 1,5-Diaminopentane + CO2 | cytosol | 4.1.1.18 | WP_074511519.1 | -